# Amino acid metabolism > biosynthesis > glutamate family > glutamate-derived amino acids > proline > alternative pathway

Organism: Oryza sativa ssp. indica
Source: MapMan bin assignment (PLAZA 5.0)

Amino acid metabolism > biosynthesis > glutamate family > glutamate-derived amino acids > proline > alternative pathway > ornithine aminotransferase (1):
OsR498G0306653600.01

Identifier: 4.1.1.1.4.2
Parent bin: Amino acid metabolism > biosynthesis > glutamate family > glutamate-derived amino acids > proline
Child terms with annotated genes: Amino acid metabolism > biosynthesis > glutamate family > glutamate-derived amino acids > proline > alternative pathway > ornithine aminotransferase (1)
